Carbohydrate-active enzymes of one genome, by CAZy family (locus or protein name [GenBank protein]).
Glycoside Hydrolases (GH) in 31 proteins; GlycosylTransferases (GT) in 23 proteins; Carbohydrate Esterases (CE) in 2 proteins; Carbohydrate-Binding Modules (CBM) in 7 proteins

GH1 (1): GNY08_02205 [QOX66467.1]
GH2 (3): GNY08_00610 (UidA) [QOX66176.1]; GNY08_11610 [QOX68160.1]; GNY08_12655 [QOX68423.1]
GH3 (1): GNY08_10065 [QOX67880.1]
GH8 (1): GNY08_10100 [QOX67886.1]
GH13 (2): GNY08_01435 [QOX66333.1]; GNY08_11170 [QOX68081.1]
GH25 (6): GNY08_01410 [QOX66328.1]; GNY08_06340 [QOX67204.1]; GNY08_06900 [QOX67308.1]; GNY08_08205 [QOX67534.1]; GNY08_10095 [QOX68278.1]; GNY08_12460 (fragment) [QOX68394.1]
GH30 (1): GNY08_11405 [QOX68126.1]
GH31 (2): GNY08_00605 [QOX66175.1]; GNY08_02190 (YicI) [QOX66465.1]
GH36 (1): GNY08_09115 [QOX68273.1]
GH43 (1): GNY08_09065 [QOX67691.1]
GH43+CBM91 (1): GNY08_11735 [QOX68184.1]
GH51 (3): GNY08_09075 [QOX67693.1]; GNY08_12940 [QOX68470.1]; GNY08_11380 [QOX68121.1]
GH65 (4): GNY08_01690 [QOX66380.1]; GNY08_07880 [QOX67488.1]; GNY08_13040 [QOX68484.1]; GNY08_11120 [QOX68071.1]
GH73 (2): GNY08_03355 [QOX66675.1]; GNY08_09320 [QOX67741.1]
GHnc (2): GNY08_06945 [QOX67317.1]; GNY08_06410 [QOX67218.1]
GT2 (6): GNY08_01405 [QOX66327.1]; GNY08_12230 [QOX68355.1]; GNY08_08515 [QOX67592.1]; GNY08_12915 [QOX68466.1]; GNY08_08165 [QOX67527.1]; GNY08_08510 [QOX67591.1]
GT4 (8): GNY08_12195 [QOX68349.1]; GNY08_07625 [QOX67444.1]; GNY08_12200 [QOX68350.1]; GNY08_08045 [QOX67504.1]; GNY08_08040 [QOX67503.1]; GNY08_07620 [QOX67443.1]; GNY08_12190 [QOX68348.1]; GNY08_08520 (fragment) [QOX67593.1]
GT26 (1): GNY08_02615 [QOX66538.1]
GT28 (1): GNY08_07550 (MurG) [QOX67430.1]
GT51 (2): GNY08_07750 [QOX67466.1]; GNY08_05620 [QOX67076.1]
GT119 (3): GNY08_07315 [QOX67384.1]; GNY08_03895 [QOX66775.1]; GNY08_11045 [QOX68059.1]
GT131 (1): GNY08_08490 [QOX67587.1]
GTnc (1): GNY08_01790 [QOX66393.1]
CE4 (1): GNY08_11665 [QOX68171.1]
CE9 (1): GNY08_02600 (NagA) [QOX66535.1]
CBM50 (5): GNY08_00525 [QOX66160.1]; GNY08_00535 [QOX66162.1]; GNY08_06010 [QOX67146.1]; GNY08_06405 [QOX67217.1]; GNY08_06475 [QOX67231.1]
CBM50+CBM50 (1): GNY08_07390 [QOX67399.1]

Name of this entry: Levilactobacillus brevis HQ1-1.